MapMan bin: Cytoskeleton organisation > microfilament network > actin-membrane compartment interaction > NET-type actin-membrane nexus protein families > actin-binding protein (NET1)
Species: Zoysia japonica ssp. nagirizaki
Database: MapMan bin assignment (PLAZA 5.0)
Identifier: 20.2.5.1.1
Parent bin: Cytoskeleton organisation > microfilament network > actin-membrane compartment interaction > NET-type actin-membrane nexus protein families

Genes assigned to this bin (2):
- Zjn_sc00033.1.g02530.1.sm.mkhc
- Zjn_sc00105.1.g01590.1.sm.mkhc
